Protein homeostasis > autophagy > phagophore expansion > ATG12-ATG5-ATG16 conjugation system > regulatory factor (ATG16)
Chara braunii, MapMan bin assignment (PLAZA 5.0)

Identifier: 19.3.3.3.3
Parent bin: Protein homeostasis > autophagy > phagophore expansion > ATG12-ATG5-ATG16 conjugation system

Genes assigned to this bin (2):
- CBR_g12113
- CBR_g37122
